# Starch and sucrose metabolism - Tenebrio molitor (yellow mealworm)
KEGG pathway tmol00500
Organism: Tenebrio molitor (yellow mealworm) (Eukaryotes > Animals > Insects > Coleoptera)
The steps and any description are KEGG's general ones. This genome's genes are matched to them by orthology.
Only part of this genome's gene assignments is listed here.
Class: Metabolism > Carbohydrate metabolism

Glycogen degradation, glycogen => glucose-6P (module M00855, complete in this genome)
1) Starch => D-Glucose 1-phosphate. Starch + Orthophosphate <=> Amylose + D-Glucose 1-phosphate (R02111, EC 2.4.1.1). Catalysed by glycogen phosphorylase: Glyp (138133689); glycogen debranching enzyme: 138127394.
2) D-Glucose 1-phosphate <=> D-Glucose 6-phosphate (R08639, EC 5.4.2.2). Catalysed by phosphoglucomutase: Pgm1 (138127717).

Glycogen biosynthesis, glucose-1P => glycogen/starch (module M00854, partly present)
1) D-Glucose 1-phosphate => UDP-glucose. UTP + D-Glucose 1-phosphate <=> Diphosphate + UDP-glucose (R00289, EC 2.7.7.9). Catalysed by UTP--glucose-1-phosphate uridylyltransferase: UGP (138124102).
2) UDP-glucose => Amylose. UDP-glucose + Amylose <=> UDP + Amylose (R00292, EC 2.4.1.11). Catalysed by glycogen synthase: Glys (138128546).
3) From the substrate of step 1: D-Glucose 1-phosphate => ADP-glucose. Reaction R00948.
4) ADP-glucose => Amylose. Reaction R02421.
5) Amylose <=> Starch (R02110, EC 2.4.1.18). Catalysed by 1,4-alpha-glucan branching enzyme: AGBE (138140416).

Further reactions
* D-Glucose 6-phosphate <=> D-Fructose 6-phosphate (R00771, EC 5.3.1.9). Catalysed by glucose-6-phosphate isomerase: Pgi (138124301).
* UDP-glucose + D-Glucose 6-phosphate => alpha,alpha'-Trehalose 6-phosphate. UDP-glucose + alpha-D-Glucose 6-phosphate <=> UDP + alpha,alpha'-Trehalose 6-phosphate (R02737, EC 2.4.1.15). Catalysed by trehalose 6-phosphate synthase/phosphatase: Tps1 (138133887).
* alpha,alpha'-Trehalose 6-phosphate => alpha,alpha-Trehalose. alpha,alpha'-Trehalose 6-phosphate + H2O <=> alpha,alpha-Trehalose + Orthophosphate (R02778, EC 3.1.3.12). Catalysed by trehalose 6-phosphate synthase/phosphatase: Tps1.
* Cellulose => Cellodextrin. Cellulose + H2O <=> Cellulose + Cellodextrin (R11307, EC 3.2.1.4). Catalysed by endoglucanase: 138128067.
* Cellodextrin <=> Cellobiose (R11308, EC 3.2.1.4). Catalysed by endoglucanase: 138128067.
* Starch <=> Dextrin + Maltose (R02112, EC 3.2.1.1). Catalysed by alpha-amylase: 138134079, 138134999, 138135092.
* Maltose => D-Glucose. Maltose + H2O <=> 2 D-Glucose (R00028, EC 3.2.1.20). Catalysed by alpha-glucosidase: 138133600.
* Maltodextrin => Maltose. Maltodextrin + H2O <=> Maltose (R11262, EC 3.2.1.1). Catalysed by alpha-amylase: 138134079, 138134999, 138135092.
* Sucrose => D-Glucose + D-Fructose. Sucrose + H2O <=> D-Fructose + D-Glucose (R00801, EC 3.2.1.20). Catalysed by alpha-glucosidase: 138133600.

Other genes on the map
* Pgm2a (138126275): phosphoglucomutase / phosphopentomutase [K15779; EC 5.4.2.2, 5.4.2.7]

Modules complete in this genome
* Glycogen degradation, glycogen => glucose-6P (M00855)
